Organism: Actinokineospora spheciospongiae. Proteins placed by automatic annotation (unreviewed entries).

Sub-pathway: 2-oxobutanoate from pyruvate
Step 1 of 3: (R)-citramalate synthase (EC 2.3.3.21). Genes: UO65_2204 (W7J0C3)
  pyruvate + acetyl-CoA + H2O = (3R)-citramalate + CoA + H(+) [RHEA:19045]

Sub-pathway: L-isoleucine from 2-oxobutanoate
Step 1 of 4: acetolactate synthase (EC 2.2.1.6). Genes: UO65_0267 (W7IU30), UO65_0265 (W7IVN1)
  2 pyruvate + H(+) = (2S)-2-acetolactate + CO2 [RHEA:25249]
Step 2 of 4: ketol-acid reductoisomerase (NADP(+)) (EC 1.1.1.86); ketol-acid reductoisomerase [NAD(P)(+)] (EC 1.1.1.383). Genes: ilvC (UO65_0268, W7J5Z1)
  (2R)-2,3-dihydroxy-3-methylbutanoate + NADP(+) = (2S)-2-acetolactate + NADPH + H(+) [RHEA:22068]
  (2R,3R)-2,3-dihydroxy-3-methylpentanoate + NADP(+) = (S)-2-ethyl-2-hydroxy-3-oxobutanoate + NADPH + H(+) [RHEA:13493]
Step 3 of 4: dihydroxy-acid dehydratase (EC 4.2.1.9). Genes: ilvD (UO65_0263, W7J5Y6)
  (2R)-2,3-dihydroxy-3-methylbutanoate = 3-methyl-2-oxobutanoate + H2O [RHEA:24809]
  (2R,3R)-2,3-dihydroxy-3-methylpentanoate = (S)-3-methyl-2-oxopentanoate + H2O [RHEA:27694]
Step 4 of 4: branched-chain-amino-acid transaminase (EC 2.6.1.42). Genes: UO65_4444 (W7IVB1)
  L-isoleucine + 2-oxoglutarate = (S)-3-methyl-2-oxopentanoate + L-glutamate [RHEA:24801]
  L-valine + 2-oxoglutarate = 3-methyl-2-oxobutanoate + L-glutamate [RHEA:24813]
  L-leucine + 2-oxoglutarate = 4-methyl-2-oxopentanoate + L-glutamate [RHEA:18321]
Step 4 of 4: branched-chain-amino-acid transaminase (EC 2.6.1.42). Genes: UO65_3275 (W7IX65)
  L-valine + 2-oxoglutarate = 3-methyl-2-oxobutanoate + L-glutamate [RHEA:24813]
  L-leucine + 2-oxoglutarate = 4-methyl-2-oxopentanoate + L-glutamate [RHEA:18321]
  L-isoleucine + 2-oxoglutarate = (S)-3-methyl-2-oxopentanoate + L-glutamate [RHEA:24801]

Pathway: L-isoleucine biosynthesis (amino-acid biosynthesis) in Actinokineospora spheciospongiae.
